# Phytohormone action > cytokinin > conjugation and degradation

Organism: Sequoiadendron giganteum
Source: MapMan bin assignment (PLAZA 5.0)

Phytohormone action > cytokinin > conjugation and degradation > UDP-dependent glycosyl transferase (4):
SEGI_36193 SEGI_04423 SEGI_32160 SEGI_18948

Phytohormone action > cytokinin > conjugation and degradation > cytokinin dehydrogenase (9):
SEGI_04998, SEGI_06794, SEGI_06896, SEGI_07268, SEGI_08417, SEGI_10306, SEGI_16538, SEGI_16979, SEGI_21927

Identifier: 11.4.3
Parent bin: Phytohormone action > cytokinin
Child terms with annotated genes: Phytohormone action > cytokinin > conjugation and degradation > UDP-dependent glycosyl transferase (4); Phytohormone action > cytokinin > conjugation and degradation > cytokinin dehydrogenase (9)
